Organism: Catellatospora methionotrophica. Proteins placed by automatic annotation (unreviewed entries).

Member: 5-amino-6-(D-ribitylamino)uracil--L-tyrosine 4-hydroxyphenyl transferase (EC 2.5.1.147); 7,8-didemethyl-8-hydroxy-5-deazariboflavin synthase (EC 4.3.1.32). Genes: fbiC (Cme02nite_18000, A0A8J3L840)
  5-amino-6-(D-ribitylamino)uracil + L-tyrosine + S-adenosyl-L-methionine = 5-amino-5-(4-hydroxybenzyl)-6-(D-ribitylimino)-5,6-dihydrouracil + 2-iminoacetate + 5'-deoxyadenosine + L-methionine + H(+) [RHEA:55200]
  5-amino-5-(4-hydroxybenzyl)-6-(D-ribitylimino)-5,6-dihydrouracil + S-adenosyl-L-methionine = 7,8-didemethyl-8-hydroxy-5-deazariboflavin + 5'-deoxyadenosine + L-methionine + NH4(+) + H(+) [RHEA:55204]

Pathway: coenzyme F0 biosynthesis (cofactor biosynthesis) in Catellatospora methionotrophica.
